Gut microbiome atlas model msp_1064: Arginine and proline metabolism
Organism: unclassified Veillonellaceae (metagenomic species pangenome msp_1064)
21 reactions.
The model file names no subsystems; reactions are grouped by the subsystem or pathway that their identifiers have in BiGG, VMH, KEGG or MetaCyc, so a group may be only a fragment of its pathway.

1. L-Arginine amidinohydrolase (rxn00394), EC 3.5.3.1
   H2O + L-Arginine -> Ornithine + Urea  (cytosol)

2. L-Ornithine carboxy-lyase (rxn00470), EC 4.1.1.17
   Ornithine + H+ -> CO2 + Putrescine  (cytosol)

3. Acetyl-CoA:alkane-alpha,omega-diamine N-acetyltransferase (rxn00855), EC 2.3.1.57
   Acetyl-CoA + Putrescine -> CoA + H+ + N-Acetylputrescine  (cytosol)

4. Carbamoyl-phosphate:L-ornithine carbamoyltransferase (rxn01019), EC 2.1.3.3
   Ornithine + Carbamoylphosphate -> Phosphate + 2 H+ + Citrulline  (cytosol)

5. N2-Acetyl-L-ornithine:L-glutamate N-acetyltransferase (rxn01636), EC 2.3.1.35
   L-Glutamate + N-Acetylornithine <-> Ornithine + N-Acetyl-L-glutamate  (cytosol)

6. ATP:N-acetyl-L-glutamate 5-phosphotransferase (rxn01917), EC 2.7.2.8
   ATP + H+ + N-Acetyl-L-glutamate <-> ADP + n-acetylglutamyl-phosphate  (cytosol)

7. N-Acetyl-L-glutamate-5-semialdehyde:NADP+ 5-oxidoreductase (rxn02465), EC 1.2.1.38
   NADP + Phosphate + 2-Acetamido-5-oxopentanoate <-> NADPH + n-acetylglutamyl-phosphate  (cytosol)

8. L-Proline:NAD+ 5-oxidoreductase (rxn00929), EC 1.5.1.2
   NAD + L-Proline <-> NADH + H+ + 1-Pyrroline-5-carboxylate  (cytosol)

9. L-Proline:NADP+ 5-oxidoreductase (rxn00931), EC 1.5.1.2
   NADP + L-Proline <-> NADPH + H+ + 1-Pyrroline-5-carboxylate  (cytosol)

10. Creatinine amidohydrolase (rxn01374), EC 3.5.2.10
   H2O + Creatinine -> Creatine  (cytosol)

11. 4-Aminobutyraldehyde:NAD+ oxidoreductase (rxn01459), EC 1.2.1.3
   H2O + NADP + 4-Aminobutanal -> NADPH + 2 H+ + GABA  (cytosol)

12. N2-Acetyl-L-ornithine:2-oxoglutarate aminotransferase (rxn01637), EC 2.6.1.11
   2-Oxoglutarate + N-Acetylornithine <-> L-Glutamate + 2-Acetamido-5-oxopentanoate  (cytosol)

13. ATP:L-glutamate 5-phosphotransferase (rxn00179), EC 2.7.2.11
   ATP + L-Glutamate + H+ <-> ADP + L-Glutamyl 5-phosphate  (cytosol)

14. L-Glutamate-5-semialdehyde:NADP+ 5-oxidoreductase (phosphorylationg) (rxn02373), EC 1.2.1.41
   NADP + Phosphate + L-Glutamate5-semialdehyde <-> NADPH + L-Glutamyl 5-phosphate  (cytosol)

15. Acetyl-CoA:L-glutamate N-acetyltransferase (rxn00192), EC 2.3.1.1
   Acetyl-CoA + L-Glutamate -> CoA + H+ + N-Acetyl-L-glutamate  (cytosol)

16. 4-aminobutanal:NAD+ 1-oxidoreductase (rxn01851), EC 1.2.1.19, 1.2.1.3
   H2O + NAD + 4-Aminobutanal -> NADH + 2 H+ + GABA  (cytosol)

17. 4-Guanidinobutanamide amidohydrolase (rxn02275), EC 3.5.1.4
   H2O + 4-Guanidinobutanamide -> NH3 + 4-Guanidinobutanoate  (cytosol)

18. trans-4-Hydroxy-L-proline:NAD+ 5-oxidoreductase (rxn02356), EC 1.5.1.2, 1.5.1.12
   NAD + trans-4-Hydroxy-L-proline <-> NADH + H+ + 3-Hydroxy-L-1-pyrroline-5-carboxylate  (cytosol)

19. trans-4-Hydroxy-L-proline:NADP+ 5-oxidoreductase (rxn02358), EC 1.5.1.2, 1.5.1.12
   NADP + trans-4-Hydroxy-L-proline <-> NADPH + H+ + 3-Hydroxy-L-1-pyrroline-5-carboxylate  (cytosol)

20. N4-Acetylaminobutanal:NAD+ oxidoreductase (rxn03423), EC 1.2.1.3
   H2O + NAD + N4-Acetylaminobutanal -> NADH + 2 H+ + 4-Acetamidobutanoate  (cytosol)

21. D-Aspartate:2-oxoglutarate aminotransferase (rxn03426), EC 2.6.1.21
   D-Aspartate + 4-Hydroxy-2-oxoglutarate <-> Oxaloacetate + 4-Hydroxy-L-glutamate  (cytosol)